γ-glutamyl cycle

Organism: Helianthus annuus
Source: SunflowerCyc enzyme list, placed on PMN pathways by enzyme name (computationally predicted pathway/genome database)

Reaction steps:
1. L-cysteinylglycine + H2O => L-cysteine + glycine (EC 3.4.13.18; RXN-6622)
   no enzyme is linked to this step in the database
   follows step 5
2. 5-oxo-L-proline + 2 H2O + ATP => H+ + L-glutamate + phosphate + ADP (EC 3.5.2.9; 5-OXOPROLINASE-ATP-HYDROLYSING-RXN)
   enzyme: 5-oxoprolinase, encoded by HanXRQChr10g0312981
   follows step 6
[glutathione biosynthesis]
3. L-glutamate + L-cysteine + ATP => γ-L-glutamyl-L-cysteine + ADP + phosphate + H+ (EC 6.3.2.2; GLUTCYSLIG-RXN)
   no enzyme is linked to this step in the database
4. glycine + γ-L-glutamyl-L-cysteine + ATP => glutathione + ADP + phosphate + H+ (EC 6.3.2.3; GLUTATHIONE-SYN-RXN)
   enzyme: glutathione synthetase, encoded by HanXRQChr14g0446471, HanXRQChr14g0446461, HanXRQChr10g0295061, HanXRQChr10g0295071
5. glutathione + a proteinogenic amino acid => an α-(γ-L-glutamyl)-L-amino acid + L-cysteinylglycine (EC 2.3.2.2; RXN-6601)
   enzyme: gamma-glutamyltranspeptidase, encoded by HanXRQChr12g0355251, HanXRQChr03g0060911, HanXRQChr08g0208091
6. an α-(γ-L-glutamyl)-L-amino acid => an L-amino acid + 5-oxo-L-proline (EC 4.3.2.9; GAMMA-GLUTAMYLCYCLOTRANSFERASE-RXN)
   no enzyme is linked to this step in the database

Genes (8): HanXRQChr10g0312981, HanXRQChr14g0446471, HanXRQChr14g0446461, HanXRQChr10g0295061, HanXRQChr10g0295071, HanXRQChr12g0355251, HanXRQChr03g0060911, HanXRQChr08g0208091

Identifier: PWY-4041
Synonyms: glutathione metabolism
Pathway class: Reductant Biosynthesis
Sub-pathways: glutathione biosynthesis
Evidence in the reference record: computational

Summary (from the reference record of this pathway):
General background: The γ-glutamyl cycle has long been regarded as a glutathione-dependent amino acid transport system across membranes into cells such as L-cysteine, L-methionine, and L-glutamine [PMID 5274454]. Others have considered the cycle as a producer of extracellular signals, i.e. gamma-glutamyl amino acids, that are converted, for example to 5-oxoproline, which activates uptake and/or metabolism of amino acids [PMID 2575355]. In either case it has been demonstrated that the γ-glutamyl cycle links the intracellular glutathione biosynthesis and the consumption of glutathione, which represents the major thiol and reductant in eukaryotic organisms. About the pathway: The first step in the cycle comprises the formation of γ-glutamyl amino acids by cleaving the γ-peptide bond between glutamate and cysteine. The enzyme(s), i.e. γ-glutamyltransferase (GGT - syn. γ-glutamyl transpeptidase, EC 2.3.2.2) has been identified and partially characterized in Arabidopsis thaliana. It has been shown that the two identified genes encoding GGT are differentially expressed indicating variant functions in special tissues [PMID 17316175]. The following steps catalyzed by γ-glutamylcyclotransferase and 5-oxoprolinase producing 5-oxoproline and L-glutamate, respectively. Those enzymes have not yet been characterized in Arabidopsis, but have been shown to be present in plants [PMID 9601076] [PMID 7445678] [PMID 16660609] [PMID 11302195]. The final steps to close the cycle are carried out by glutamate-cysteine ligase and glutathione-synthase. The formation of the amide linkage between cycsteine and glutamate is catalyzed by the glutamate-cysteine ligase; the reaction has been regarded as rate-limiting step in the formation of glutathione and was characterized in Arabidopsis thaliana [PMID 1112810] [PMID 7937837]. Glutathione synthetase is a physiological dimer and catalyzes the ATP-dependent conversion of L-γ-glutamylcysteine to glutathione. The enzyme has been found and characterized in Arabidopsis confirming its molecular function by recombinant expressed protein and functional complementation of glutathione synthase deficient heterologous organisms [PMID 8612643] [PMID 8914526] [PMID 15302873].
